UDP-alpha-D-glucuronate biosynthesis in Bacteriovorax stolpii

Class: Nucleotide-sugar biosynthesis. Proteins placed by automatic annotation (unreviewed entries).

Sub-pathway: UDP-alpha-D-glucuronate from UDP-alpha-D-glucose
Step 1 of 1: UDP-glucose 6-dehydrogenase (EC 1.1.1.22). Genes: C0V70_02205 (A0A2K9NN52)
  UDP-alpha-D-glucose + 2 NAD(+) + H2O = UDP-alpha-D-glucuronate + 2 NADH + 3 H(+) [RHEA:23596]
